Isoleucine, leucine, valine biosynthesis in Crassaminicella indica 143-21

Genome GCF_019203185.1 (Clostridia); 10 of 11 orthologous groups present.

- IlvB, Acetolactate synthase large subunit (COG0028; EC 2.2.1.6): KVH43_RS08355 (WP_218282097.1, 549 aa)
  2 pyruvate + H(+) = (2S)-2-acetolactate + CO2
- IlvH, Acetolactate synthase small subunit (COG0440; EC 2.2.1.6): KVH43_RS08345 (WP_218282095.1, 90 aa)
  2 pyruvate + H(+) = (2S)-2-acetolactate + CO2
- IlvC, Ketol-acid reductoisomerase (COG0059; EC 1.1.1.86): KVH43_RS08350 (WP_218282096.1, 330 aa)
  (1) (2R)-2,3-dihydroxy-3-methylbutanoate + NADP(+) = (2S)-2-acetolactate + NADPH + H(+). (2) (2R,3R)-2,3-dihydroxy-3-methylpentanoate + NADP(+) = (S)-2-ethyl-2-hydroxy-3-oxobutanoate + NADPH + H(+)
- IlvD, Dihydroxyacid dehydratase (COG0129; EC 4.2.1.9): KVH43_RS07840 (WP_218282006.1, 552 aa)
  (2R)-2,3-dihydroxy-3-methylbutanoate = 3-methyl-2-oxobutanoate + H2O
- LeuA, Isopropylmalate synthase (COG0119; EC 2.3.3.13): KVH43_RS05325 (WP_218283813.1, 503 aa), KVH43_RS08360 (WP_218282098.1, 524 aa)
  3-methyl-2-oxobutanoate + acetyl-CoA + H2O = (2S)-2-isopropylmalate + CoA + H(+)
- LeuC, 3-isopropylmalate dehydratase large subunit (COG0065; EC 4.2.1.33): KVH43_RS08365 (WP_218282099.1, 420 aa)
  (2R,3S)-3-isopropylmalate = (2S)-2-isopropylmalate
- LeuD, 3-isopropylmalate dehydratase small subunit (COG0066; EC 4.2.1.33): KVH43_RS08370 (WP_218282100.1, 164 aa)
  (2R,3S)-3-isopropylmalate = (2S)-2-isopropylmalate
- IlvE, Branched-chain amino acid aminotransferase (COG0115; EC 2.6.1.42): KVH43_RS00120 (WP_218282983.1, 341 aa), KVH43_RS01590 (WP_255547784.1, 279 aa), KVH43_RS05640 (WP_218283866.1, 271 aa)
  L-leucine + 2-oxoglutarate = 4-methyl-2-oxopentanoate + L-glutamate
- AspB, Alanine aminotransferase (COG0436; EC 2.6.1.2): KVH43_RS01310 (WP_218283135.1, 410 aa), KVH43_RS02710 (WP_218283351.1, 392 aa), KVH43_RS07500 (WP_218281941.1, 395 aa), KVH43_RS09820 (WP_218282362.1, 398 aa)
  L-alanine + 2-oxoglutarate = pyruvate + L-glutamate
- TyrB, Aromatic amino acid transferase (COG1448; EC 2.6.1.57): KVH43_RS05820 (WP_218283893.1, 415 aa)
  an aromatic L-alpha-amino acid + 2-oxoglutarate = an aromatic oxo-acid + L-glutamate
Not found in this genome: IlvA (COG1171)
